# RNA biosynthesis > transcriptional regulation > AP2/ERF  transcription factor superfamily > transcription factor (DREB)

Organism: Helianthus annuus
Source: MapMan bin assignment (PLAZA 5.0)

Genes assigned to this bin (90):
HanXRQChr00c0212g0572621, HanXRQChr00c0212g0572631, HanXRQChr00c0863g0577701, HanXRQChr01g0022321, HanXRQChr01g0028941, HanXRQChr01g0029731, HanXRQChr01g0030371, HanXRQChr02g0032371, HanXRQChr02g0037821, HanXRQChr02g0037851, HanXRQChr02g0037891, HanXRQChr02g0037911, HanXRQChr02g0037921, HanXRQChr02g0037931, HanXRQChr02g0037951, HanXRQChr02g0037981, HanXRQChr02g0037991, HanXRQChr02g0038011, HanXRQChr02g0039341, HanXRQChr02g0039351, HanXRQChr02g0039361, HanXRQChr02g0044391, HanXRQChr02g0045071, HanXRQChr02g0047911, HanXRQChr02g0051231,
HanXRQChr02g0053181, HanXRQChr02g0057711, HanXRQChr02g0058911, HanXRQChr03g0060081, HanXRQChr03g0061271, HanXRQChr03g0085871, HanXRQChr03g0088851, HanXRQChr03g0088891, HanXRQChr03g0093161, HanXRQChr04g0095991, HanXRQChr04g0103371, HanXRQChr04g0104561, HanXRQChr04g0114871, HanXRQChr04g0125821, HanXRQChr04g0125841, HanXRQChr04g0125871, HanXRQChr05g0138461, HanXRQChr05g0147181, HanXRQChr05g0149451, HanXRQChr05g0149461, HanXRQChr05g0162171, HanXRQChr06g0164441, HanXRQChr06g0166521, HanXRQChr06g0168641, HanXRQChr07g0188431,
HanXRQChr07g0191481, HanXRQChr07g0191521, HanXRQChr07g0206811, HanXRQChr08g0222491, HanXRQChr09g0238631, HanXRQChr09g0252771, HanXRQChr09g0259861, HanXRQChr09g0267201, HanXRQChr09g0275931, HanXRQChr10g0277971, HanXRQChr10g0300131, HanXRQChr10g0310581, HanXRQChr10g0313571, HanXRQChr10g0318381, HanXRQChr10g0319761, HanXRQChr11g0326451, HanXRQChr11g0327691, HanXRQChr11g0328411, HanXRQChr11g0352091, HanXRQChr12g0360861, HanXRQChr13g0402081, HanXRQChr13g0407761, HanXRQChr13g0423261, HanXRQChr13g0423271, HanXRQChr14g0432531,
HanXRQChr14g0435991, HanXRQChr14g0459451, HanXRQChr14g0461931, HanXRQChr14g0462031, HanXRQChr15g0473661, HanXRQChr15g0490831, HanXRQChr15g0491961, HanXRQChr15g0495971, HanXRQChr16g0501271, HanXRQChr16g0509021, HanXRQChr16g0510591, HanXRQChr17g0535231, HanXRQChr17g0536121, HanXRQChr17g0549231, HanXRQChr17g0554691

Identifier: 15.5.7.2
Parent bin: RNA biosynthesis > transcriptional regulation > AP2/ERF  transcription factor superfamily
